Gluconeogenesis in Mergibacter septicus 27517-4-I1

Genome GCF_003265225.1 (Gammaproteobacteria); 3 of 6 orthologous groups present.

- PckA, Phosphoenolpyruvate carboxykinase, ATP-dependent (COG1866; EC 4.1.1.49): CEP47_RS06310 (WP_265482614.1, 537 aa)
  oxaloacetate + ATP = phosphoenolpyruvate + ADP + CO2
- Fbp, Fructose-1,6-bisphosphatase (COG0158; EC 3.1.3.11): CEP47_RS03570 (WP_261920922.1, 332 aa)
  beta-D-fructose 1,6-bisphosphate + H2O = beta-D-fructose 6-phosphate + phosphate
- SuhB, Archaeal fructose-1,6-bisphosphatase (COG0483; EC 3.1.3.11): CEP47_RS08390 (WP_261920071.1, 266 aa)
  beta-D-fructose 1,6-bisphosphate + H2O = beta-D-fructose 6-phosphate + phosphate
Not found in this genome: PpsA (COG0574), PckG (COG1274), FbpC (COG3855)
